Organism: Lonicera japonica
Source: MapMan bin assignment (PLAZA 5.0)

Genes assigned to this bin (4):
Lj5A308T32, Lj5A309G32, Lj5A309T26, Lj9C241G3

MapMan bin: Amino acid metabolism > degradation > aromatic amino acid > tyrosine > maleylacetoacetate isomerase
Identifier: 4.2.8.4.3
Parent bin: Amino acid metabolism > degradation > aromatic amino acid > tyrosine
